Organism: Falsiroseomonas stagni DSM 19981. Proteins placed by automatic annotation (unreviewed entries).

Sub-pathway: 2-amino-4-hydroxy-6-hydroxymethyl-7,8-dihydropteridine diphosphate from 7,8-dihydroneopterin triphosphate
Step 3 of 4: dihydroneopterin aldolase (EC 4.1.2.25). Genes: SAMN02745775_106277 (A0A1I4C1R3)
  7,8-dihydroneopterin = 6-hydroxymethyl-7,8-dihydropterin + glycolaldehyde [RHEA:10540]

Sub-pathway: 7,8-dihydrofolate from 2-amino-4-hydroxy-6-hydroxymethyl-7,8-dihydropteridine diphosphate and 4-aminobenzoate
Step 2 of 2: tetrahydrofolate synthase (EC 6.3.2.17). Genes: SAMN02745775_103383 (A0A1I4ADU8)
  (6S)-5,6,7,8-tetrahydrofolyl-(gamma-L-Glu)(n) + L-glutamate + ATP = (6S)-5,6,7,8-tetrahydrofolyl-(gamma-L-Glu)(n+1) + ADP + phosphate + H(+) [RHEA:10580]

Not placed at a step:
Other members. Genes: SAMN02745775_10937 (A0A1I4D447)

Pathway: tetrahydrofolate biosynthesis (cofactor biosynthesis) in Falsiroseomonas stagni DSM 19981.
